Pathway: Tryptophan metabolism - Candidatus Pelagibacter giovannonii
KEGG pathway peg00380
Organism: Candidatus Pelagibacter giovannonii (Prokaryotes > Bacteria > Alphaproteobacteria > Pelagibacter)
The steps and any description are KEGG's general ones. This genome's genes are matched to them by orthology.
Class: Metabolism > Amino acid metabolism

## Reactions
- Indole-3-acetaldehyde => Indole-3-acetate. Indole-3-acetaldehyde + NAD+ + H2O <=> Indole-3-acetate + NADH + H+ (R02678, EC 1.2.1.3). Catalysed by aldehyde dehydrogenase (NAD+): E5R92_01665, E5R92_06610.
- 2-Oxoadipate => Glutaryl-CoA. 2-Oxoadipate + CoA + NAD+ <=> Glutaryl-CoA + CO2 + NADH + H+ (R01933, EC 1.2.1.-). Catalysed by dihydrolipoyl dehydrogenase: lpdA (E5R92_05150); 2-oxoglutarate dehydrogenase E2 component (dihydrolipoamide succinyltransferase): odhB (E5R92_05145).
- Acetoacetyl-CoA => Acetyl-CoA. 2 Acetyl-CoA <=> CoA + Acetoacetyl-CoA (R00238, EC 2.3.1.9). Catalysed by acetyl-CoA C-acetyltransferase: E5R92_04165.
- 5-Hydroxyindoleacetaldehyde => 5-Hydroxyindoleacetate. 5-Hydroxyindoleacetaldehyde + NAD+ + H2O <=> 5-Hydroxyindoleacetate + H+ + NADH (R04903, EC 1.2.1.3). Catalysed by aldehyde dehydrogenase (NAD+): E5R92_01665, E5R92_06610.
